Pathway: Alanine, aspartate and glutamate metabolism - Nakaseomyces glabratus
KEGG pathway cgr00250
Organism: Nakaseomyces glabratus (Eukaryotes > Fungi > Ascomycetes > Saccharomycetes)
Projected from a reference pathway through KEGG orthologs, so not all of it need apply to this organism.
Class: Metabolism > Amino acid metabolism

GABA (gamma-Aminobutyrate) shunt (module M00027, complete in this genome)
(1) L-Glutamate => 4-Aminobutanoate. L-Glutamate <=> 4-Aminobutanoate + CO2 (R00261, EC 4.1.1.15). Catalysed by glutamate decarboxylase: GVI51_H02365 (2888533).
(2) 4-Aminobutanoate <=> Succinate semialdehyde. 4-Aminobutanoate + 2-Oxoglutarate <=> Succinate semialdehyde + L-Glutamate (R01648, EC 2.6.1.19). Catalysed by 4-aminobutyrate aminotransferase / (S)-3-amino-2-methylpropionate transaminase: GVI51_D03971 (2887071).
(3) Succinate semialdehyde => Succinate. Succinate semialdehyde + NAD+ + H2O <=> Succinate + NADH + H+ (R00713, EC 1.2.1.16). Catalysed by succinate-semialdehyde dehydrogenase / glutarate-semialdehyde dehydrogenase: GVI51_C03971 (2886813). Alternatively: Succinate semialdehyde + NADP+ + H2O <=> Succinate + NADPH + H+ (R00714, EC 1.2.1.16, 1.2.1.79). Catalysed by succinate-semialdehyde dehydrogenase / glutarate-semialdehyde dehydrogenase: GVI51_C03971.

Further reactions
* L-Glutamate <=> Ammonia + 2-Oxoglutarate. L-Glutamate + NAD+ + H2O <=> 2-Oxoglutarate + Ammonia + NADH + H+ (R00243, EC 1.4.1.2). Catalysed by glutamate dehydrogenase: GDH2 (2888100).
* L-Glutamine + 2-Oxoglutarate => L-Glutamate. 2 L-Glutamate + NAD+ <=> L-Glutamine + 2-Oxoglutarate + NADH + H+ (R00093, EC 1.4.1.14). Catalysed by glutamate synthase (NADH): GLT1 (2890911).
* L-Glutamate <=> Ammonia + 2-Oxoglutarate. L-Glutamate + NADP+ + H2O <=> 2-Oxoglutarate + Ammonia + NADPH + H+ (R00248, EC 1.4.1.4). Catalysed by glutamate dehydrogenase (NADP+): GVI51_D00055 (2887084).
* L-Glutamate => L-Glutamine. ATP + L-Glutamate + Ammonia <=> ADP + Orthophosphate + L-Glutamine (R00253, EC 6.3.1.2). Catalysed by glutamine synthetase: GLN1 (2890482).
* L-Glutamine => Ammonia + L-Glutamate. L-Glutamine + H2O <=> L-Glutamate + Ammonia (R00256, EC 6.3.5.5). Catalysed by carbamoyl-phosphate synthase large subunit: GVI51_C04653 (2886783); carbamoyl-phosphate synthase small subunit: GVI51_I09449 (2888937); carbamoyl-phosphate synthase / aspartate carbamoyltransferase: GVI51_L05555 (2890801).
* L-Glutamine => Carbamoyl phosphate. 2 ATP + L-Glutamine + HCO3- + H2O <=> 2 ADP + Orthophosphate + L-Glutamate + Carbamoyl phosphate (R00575, EC 6.3.5.5). Catalysed by carbamoyl-phosphate synthase large subunit: GVI51_C04653; carbamoyl-phosphate synthase small subunit: GVI51_I09449; carbamoyl-phosphate synthase / aspartate carbamoyltransferase: GVI51_L05555.
* 2-Oxoglutaramate => 2-Oxoglutarate. 2-Oxoglutaramate + H2O <=> 2-Oxoglutarate + Ammonia (R00269, EC 3.5.1.3). Catalysed by omega-amidase: NIT3 (2888114).
* L-Glutamine => D-Glucosamine 6-phosphate. L-Glutamine + D-Fructose 6-phosphate <=> L-Glutamate + D-Glucosamine 6-phosphate (R00768, EC 2.6.1.16). Catalysed by glutamine---fructose-6-phosphate transaminase (isomerizing): GVI51_K08415 (2890320).
* L-Glutamine => 5-Phosphoribosylamine. 5-Phosphoribosylamine + Diphosphate + L-Glutamate <=> L-Glutamine + 5-Phospho-alpha-D-ribose 1-diphosphate + H2O (R01072, EC 2.4.2.14). Catalysed by amidophosphoribosyltransferase: GVI51_M13695 (2891231).
* (S)-1-Pyrroline-5-carboxylate <=> L-Glutamate. (S)-1-Pyrroline-5-carboxylate + NAD+ + 2 H2O <=> L-Glutamate + NADH + H+ (R00707, EC 1.2.1.88). Catalysed by 1-pyrroline-5-carboxylate dehydrogenase: GVI51_D03927 (2887218).
* (S)-1-Pyrroline-5-carboxylate <=> L-Glutamate. (S)-1-Pyrroline-5-carboxylate + NADP+ + 2 H2O <=> L-Glutamate + NADPH + H+ (R00708, EC 1.2.1.88). Catalysed by 1-pyrroline-5-carboxylate dehydrogenase: GVI51_D03927.
* L-Alanine <=> Pyruvate. L-Alanine + 2-Oxoglutarate <=> Pyruvate + L-Glutamate (R00258, EC 2.6.1.2). Catalysed by alanine transaminase: GVI51_L12199 (2890691).
* L-Alanine => Pyruvate. L-Alanine + Glyoxylate <=> Pyruvate + Glycine (R00369, EC 2.6.1.44). Catalysed by alanine-glyoxylate transaminase / serine-glyoxylate transaminase / serine-pyruvate transaminase: GVI51_K12353 (2890415).
* 2-Oxosuccinamate => Oxaloacetate. 2-Oxosuccinamate + H2O <=> Oxaloacetate + Ammonia (R00348, EC 3.5.1.3). Catalysed by omega-amidase: NIT3.
* L-Aspartate <=> Oxaloacetate. L-Aspartate + 2-Oxoglutarate <=> Oxaloacetate + L-Glutamate (R00355, EC 2.6.1.1). Catalysed by aspartate aminotransferase, cytoplasmic: GVI51_D01793 (2887029), GVI51_J04389 (2889642); aspartate aminotransferase, mitochondrial: GVI51_K08437 (2890321).
* L-Asparagine => L-Aspartate. L-Asparagine + H2O <=> L-Aspartate + Ammonia (R00485, EC 3.5.1.1). Catalysed by L-asparaginase: GVI51_H06963 (2888476).
* L-Aspartate <=> L-Asparagine. ATP + L-Aspartate + L-Glutamine + H2O <=> AMP + Diphosphate + L-Asparagine + L-Glutamate (R00578, EC 6.3.5.4). Catalysed by asparagine synthase (glutamine-hydrolysing): ASN2 (2889393).
* L-Aspartate => N6-(1,2-Dicarboxyethyl)-AMP. GTP + IMP + L-Aspartate <=> GDP + Orthophosphate + N6-(1,2-Dicarboxyethyl)-AMP (R01135, EC 6.3.4.4). Catalysed by adenylosuccinate synthase: GVI51_K04873 (2890501).
* N6-(1,2-Dicarboxyethyl)-AMP => Fumarate. N6-(1,2-Dicarboxyethyl)-AMP <=> Fumarate + AMP (R01083, EC 4.3.2.2). Catalysed by adenylosuccinate lyase: GVI51_B02717 (2886512).
* L-Aspartate => N-Carbamoyl-L-aspartate. Carbamoyl phosphate + L-Aspartate <=> Orthophosphate + N-Carbamoyl-L-aspartate (R01397, EC 2.1.3.2). Catalysed by carbamoyl-phosphate synthase / aspartate carbamoyltransferase: GVI51_L05555.
* L-Aspartate => N-(L-Arginino)succinate. ATP + L-Citrulline + L-Aspartate <=> AMP + Diphosphate + N-(L-Arginino)succinate (R01954, EC 6.3.4.5). Catalysed by argininosuccinate synthase: ARG1 (2886799).
* N-(L-Arginino)succinate => Fumarate. N-(L-Arginino)succinate <=> Fumarate + L-Arginine (R01086, EC 4.3.2.1). Catalysed by argininosuccinate lyase: GVI51_I08833 (2889017).

Compounds on the reference map, across all species
Ammonia; Pyruvate; L-Glutamate; 2-Oxoglutarate; Oxaloacetate; L-Alanine; Succinate; L-Aspartate; L-Glutamine; Fumarate; L-Asparagine; Citrate; Carbamoyl phosphate; Succinate semialdehyde; 4-Aminobutanoate; D-Glucosamine 6-phosphate; D-Aspartate; N-Carbamoyl-L-aspartate; 2-Oxoglutaramate; N-Acetyl-L-aspartate; 2-Oxosuccinamate; 5-Phosphoribosylamine; N-(L-Arginino)succinate; N6-(1,2-Dicarboxyethyl)-AMP; (S)-1-Pyrroline-5-carboxylate; N-Acetylaspartylglutamate; beta-Citryl-L-glutamate; N-Acetylaspartylglutamylglutamate

Modules complete in this genome
* GABA (gamma-Aminobutyrate) shunt (M00027)

Related pathways
* Glycolysis / Gluconeogenesis; Citrate cycle (TCA cycle); Arginine biosynthesis; Purine metabolism; Pyrimidine metabolism; Glycine, serine and threonine metabolism; Monobactam biosynthesis; Lysine biosynthesis; Arginine and proline metabolism; Histidine metabolism; beta-Alanine metabolism; Cyanoamino acid metabolism; Glutathione metabolism; Amino sugar and nucleotide sugar metabolism; Pyruvate metabolism; Glyoxylate and dicarboxylate metabolism; Butanoate metabolism; C5-Branched dibasic acid metabolism; Nicotinate and nicotinamide metabolism; Pantothenate and CoA biosynthesis; Porphyrin metabolism; Nitrogen metabolism
